One subsystem of EMBL GEMs Pseudacidovorax intermedius NS331, a genome-scale metabolic model of Pseudacidovorax intermedius NS331: 154 reactions and 119 genes (part 2 of 2).
The model file names no subsystems; reactions are grouped by the subsystem or pathway that their identifiers have in BiGG, VMH, KEGG or MetaCyc, so a group may be only a fragment of its pathway.

83. Methanesulfonate transport via ABC system (periplasm)
   ATP [cytosol] + H2O [cytosol] + Methanesulfonate [periplasm] -> ADP [cytosol] + H+ [cytosol] + Methanesulfonate [cytosol] + Phosphate [cytosol]
   Genes: (WP_058641813.1 and WP_058641814.1 and WP_058641815.1) or (WP_058641813.1 and WP_058641815.1 and WP_058643784.1) or (WP_058641813.1 and WP_058641918.1 and WP_058643784.1) or (WP_058642587.1 and WP_058642588.1 and WP_058644077.1) or (WP_058643131.1 and WP_058643133.1 and WP_082702649.1)

84. Nitrate transport via ABC system (periplasm), EC 3.6.3.26
   ATP [cytosol] + H2O [cytosol] + Nitrate [periplasm] -> ADP [cytosol] + H+ [cytosol] + Nitrate [cytosol] + Phosphate [cytosol]
   Genes: WP_058641619.1 and WP_058641621.1

85. Oxaloacetate transport via proton symport 2 H  periplasm
   2 H+ [periplasm] + Oxaloacetate [periplasm] -> 2 H+ [cytosol] + Oxaloacetate [cytosol]
   Genes: WP_058642518.1

86. Orotate transport via proton symport (2 H) (periplasm)
   2 H+ [periplasm] + Orotate [periplasm] -> 2 H+ [cytosol] + Orotate [cytosol]
   Genes: WP_058642518.1

87. Oxalate:Formate antiporter (periplasm)
   Formate [cytosol] + Oxalate [periplasm] <-> Oxalate [cytosol] + Formate [periplasm]

88. Phosphatidate transport via ABC system (n-C12:0, periplasm)
   ATP [cytosol] + H2O [cytosol] + 1,2-didodecanoyl-sn-glycerol 3-phosphate [cytosol] -> ADP [cytosol] + H+ [cytosol] + Phosphate [cytosol] + 1,2-didodecanoyl-sn-glycerol 3-phosphate [periplasm]
   Genes: WP_058640767.1 or WP_058644155.1

89. Phosphatidate transport via ABC system (n-C14:0, periplasm)
   ATP [cytosol] + H2O [cytosol] + 1,2-ditetradecanoyl-sn-glycerol 3-phosphate [cytosol] -> ADP [cytosol] + H+ [cytosol] + Phosphate [cytosol] + 1,2-ditetradecanoyl-sn-glycerol 3-phosphate [periplasm]
   Genes: WP_058640767.1 or WP_058644155.1

90. Phosphatidate transport via ABC system (n-C14:1, periplasm)
   ATP [cytosol] + H2O [cytosol] + 1,2-ditetradec-7-enoyl-sn-glycerol 3-phosphate [cytosol] -> ADP [cytosol] + H+ [cytosol] + Phosphate [cytosol] + 1,2-ditetradec-7-enoyl-sn-glycerol 3-phosphate [periplasm]
   Genes: WP_058640767.1 or WP_058644155.1

91. Phosphatidate transport via ABC system (n-C16:0, periplasm)
   ATP [cytosol] + H2O [cytosol] + 1,2-dihexadecanoyl-sn-glycerol 3-phosphate [cytosol] -> ADP [cytosol] + H+ [cytosol] + Phosphate [cytosol] + 1,2-dihexadecanoyl-sn-glycerol 3-phosphate [periplasm]
   Genes: WP_058640767.1 or WP_058644155.1

92. Phosphatidate transport via ABC system (n-C16:1, periplasm)
   ATP [cytosol] + H2O [cytosol] + 1,2-dihexadec-9-enoyl-sn-glycerol 3-phosphate [cytosol] -> ADP [cytosol] + H+ [cytosol] + Phosphate [cytosol] + 1,2-dihexadec-9-enoyl-sn-glycerol 3-phosphate [periplasm]
   Genes: WP_058640767.1 or WP_058644155.1

93. Phosphatidate transport via ABC system (n-C18:0, periplasm)
   ATP [cytosol] + H2O [cytosol] + 1,2-dioctadecanoyl-sn-glycerol 3-phosphate [cytosol] -> ADP [cytosol] + H+ [cytosol] + Phosphate [cytosol] + 1,2-dioctadecanoyl-sn-glycerol 3-phosphate [periplasm]
   Genes: WP_058640767.1 or WP_058644155.1

94. Phosphatidate transport via ABC system (n-C18:1, periplasm)
   ATP [cytosol] + H2O [cytosol] + 1,2-dioctadec-11-enoyl-sn-glycerol 3-phosphate [cytosol] -> ADP [cytosol] + H+ [cytosol] + Phosphate [cytosol] + 1,2-dioctadec-11-enoyl-sn-glycerol 3-phosphate [periplasm]
   Genes: WP_058640767.1 or WP_058644155.1

95. Phosphatidylethanolamine transport via ABC system (n-C12:0, periplasm)
   ATP [cytosol] + H2O [cytosol] + Phosphatidylethanolamine (didodecanoyl, n-C12:0) [cytosol] -> ADP [cytosol] + H+ [cytosol] + Phosphate [cytosol] + Phosphatidylethanolamine (didodecanoyl, n-C12:0) [periplasm]
   Genes: WP_058640767.1 or WP_058644155.1

96. Phosphatidylethanolamine transport via ABC system (n-C14:0, periplasm)
   ATP [cytosol] + H2O [cytosol] + Phosphatidylethanolamine (ditetradecanoyl, n-C14:0) [cytosol] -> ADP [cytosol] + H+ [cytosol] + Phosphate [cytosol] + Phosphatidylethanolamine (ditetradecanoyl, n-C14:0) [periplasm]
   Genes: WP_058640767.1 or WP_058644155.1

97. Phosphatidylethanolamine transport via ABC system (n-C14:1, periplasm)
   ATP [cytosol] + H2O [cytosol] + Phosphatidylethanolamine (ditetradec-7-enoyl, n-C14:1) [cytosol] -> ADP [cytosol] + H+ [cytosol] + Phosphate [cytosol] + Phosphatidylethanolamine (ditetradec-7-enoyl, n-C14:1) [periplasm]
   Genes: WP_058640767.1 or WP_058644155.1

98. Phosphatidylethanolamine transport via ABC system (n-C16:0, periplasm)
   ATP [cytosol] + H2O [cytosol] + Phosphatidylethanolamine (dihexadecanoyl, n-C16:0) [cytosol] -> ADP [cytosol] + H+ [cytosol] + Phosphate [cytosol] + Phosphatidylethanolamine (dihexadecanoyl, n-C16:0) [periplasm]
   Genes: WP_058640767.1 or WP_058644155.1

99. Phosphatidylethanolamine transport via ABC system (n-C16:1, periplasm)
   ATP [cytosol] + H2O [cytosol] + Phosphatidylethanolamine (dihexadec-9enoyl, n-C16:1) [cytosol] -> ADP [cytosol] + H+ [cytosol] + Phosphate [cytosol] + Phosphatidylethanolamine (dihexadec-9enoyl, n-C16:1) [periplasm]
   Genes: WP_058640767.1 or WP_058644155.1

100. Phosphatidylethanolamine transport via ABC system (n-C18:0, periplasm)
   ATP [cytosol] + H2O [cytosol] + Phosphatidylethanolamine (dioctadecanoyl, n-C18:0) [cytosol] -> ADP [cytosol] + H+ [cytosol] + Phosphate [cytosol] + Phosphatidylethanolamine (dioctadecanoyl, n-C18:0) [periplasm]
   Genes: WP_058640767.1 or WP_058644155.1

101. Phosphatidylethanolamine transport via ABC system (n-C18:1, periplasm)
   ATP [cytosol] + H2O [cytosol] + Phosphatidylethanolamine (dioctadec-11-enoyl, n-C18:1) [cytosol] -> ADP [cytosol] + H+ [cytosol] + Phosphate [cytosol] + Phosphatidylethanolamine (dioctadec-11-enoyl, n-C18:1) [periplasm]
   Genes: WP_058640767.1 or WP_058644155.1

102. Phosphatidylglycerol transport via ABC system (n-C12:0, periplasm)
   ATP [cytosol] + H2O [cytosol] + Phosphatidylglycerol (didodecanoyl, n-C12:0) [cytosol] -> ADP [cytosol] + H+ [cytosol] + Phosphate [cytosol] + Phosphatidylglycerol (didodecanoyl, n-C12:0) [periplasm]
   Genes: WP_058640767.1 or WP_058644155.1

103. Phosphatidylglycerol transport via ABC system (n-C14:0, periplasm)
   ATP [cytosol] + H2O [cytosol] + Phosphatidylglycerol (ditetradecanoyl, n-C14:0) [cytosol] -> ADP [cytosol] + H+ [cytosol] + Phosphate [cytosol] + Phosphatidylglycerol (ditetradecanoyl, n-C14:0) [periplasm]
   Genes: WP_058640767.1 or WP_058644155.1

104. Phosphatidylglycerol transport via ABC system (n-C14:1, periplasm)
   ATP [cytosol] + H2O [cytosol] + Phosphatidylglycerol (ditetradec-7-enoyl, n-C14:1) [cytosol] -> ADP [cytosol] + H+ [cytosol] + Phosphate [cytosol] + Phosphatidylglycerol (ditetradec-7-enoyl, n-C14:1) [periplasm]
   Genes: WP_058640767.1 or WP_058644155.1

105. Phosphatidylglycerol transport via ABC system (n-C16:0, periplasm)
   ATP [cytosol] + H2O [cytosol] + Phosphatidylglycerol (dihexadecanoyl, n-C16:0) [cytosol] -> ADP [cytosol] + H+ [cytosol] + Phosphate [cytosol] + Phosphatidylglycerol (dihexadecanoyl, n-C16:0) [periplasm]
   Genes: WP_058640767.1 or WP_058644155.1

106. Phosphatidylglycerol transport via ABC system (n-C16:1, periplasm)
   ATP [cytosol] + H2O [cytosol] + Phosphatidylglycerol (dihexadec-9-enoyl, n-C16:1) [cytosol] -> ADP [cytosol] + H+ [cytosol] + Phosphate [cytosol] + Phosphatidylglycerol (dihexadec-9-enoyl, n-C16:1) [periplasm]
   Genes: WP_058640767.1 or WP_058644155.1

107. Phosphatidylglycerol transport via ABC system (n-C18:0, periplasm)
   ATP [cytosol] + H2O [cytosol] + Phosphatidylglycerol (dioctadecanoyl, n-C18:0) [cytosol] -> ADP [cytosol] + H+ [cytosol] + Phosphate [cytosol] + Phosphatidylglycerol (dioctadecanoyl, n-C18:0) [periplasm]
   Genes: WP_058640767.1 or WP_058644155.1

108. Phosphatidylglycerol transport via ABC system (n-C18:1, periplasm)
   ATP [cytosol] + H2O [cytosol] + Phosphatidylglycerol (dioctadec-11-enoyl, n-C18:1) [cytosol] -> ADP [cytosol] + H+ [cytosol] + Phosphate [cytosol] + Phosphatidylglycerol (dioctadec-11-enoyl, n-C18:1) [periplasm]
   Genes: WP_058640767.1 or WP_058644155.1

109. Phosphatidylglycerophosphate transport via ABC system (n-C12:0, periplasm)
   ATP [cytosol] + H2O [cytosol] + Phosphatidylglycerophosphate (didodecanoyl, n-C12:0) [cytosol] -> ADP [cytosol] + H+ [cytosol] + Phosphate [cytosol] + Phosphatidylglycerophosphate (didodecanoyl, n-C12:0) [periplasm]
   Genes: WP_058640767.1 or WP_058644155.1

110. Phosphatidylglycerophosphate transport via ABC system (n-C14:0, periplasm)
   ATP [cytosol] + H2O [cytosol] + Phosphatidylglycerophosphate (ditetradecanoyl, n-C14:0) [cytosol] -> ADP [cytosol] + H+ [cytosol] + Phosphate [cytosol] + Phosphatidylglycerophosphate (ditetradecanoyl, n-C14:0) [periplasm]
   Genes: WP_058640767.1 or WP_058644155.1

111. Phosphatidylglycerophosphate transport via ABC system (n-C14:1, periplasm)
   ATP [cytosol] + H2O [cytosol] + Phosphatidylglycerophosphate (ditetradec-7-enoyl, n-C14:1) [cytosol] -> ADP [cytosol] + H+ [cytosol] + Phosphate [cytosol] + Phosphatidylglycerophosphate (ditetradec-7-enoyl, n-C14:1) [periplasm]
   Genes: WP_058640767.1 or WP_058644155.1

112. Phosphatidylglycerophosphate transport via ABC system (n-C16:0, periplasm)
   ATP [cytosol] + H2O [cytosol] + Phosphatidylglycerophosphate (dihexadecanoyl, n-C16:0) [cytosol] -> ADP [cytosol] + H+ [cytosol] + Phosphate [cytosol] + Phosphatidylglycerophosphate (dihexadecanoyl, n-C16:0) [periplasm]
   Genes: WP_058640767.1 or WP_058644155.1

113. Phosphatidylglycerophosphate transport via ABC system (n-C16:1, periplasm)
   ATP [cytosol] + H2O [cytosol] + Phosphatidylglycerophosphate (dihexadec-9-enoyl, n-C16:1) [cytosol] -> ADP [cytosol] + H+ [cytosol] + Phosphate [cytosol] + Phosphatidylglycerophosphate (dihexadec-9-enoyl, n-C16:1) [periplasm]
   Genes: WP_058640767.1 or WP_058644155.1

114. Phosphatidylglycerophosphate transport via ABC system (n-C18:0, periplasm)
   ATP [cytosol] + H2O [cytosol] + Phosphatidylglycerophosphate (dioctadecanoyl, n-C18:0) [cytosol] -> ADP [cytosol] + H+ [cytosol] + Phosphate [cytosol] + Phosphatidylglycerophosphate (dioctadecanoyl, n-C18:0) [periplasm]
   Genes: WP_058640767.1 or WP_058644155.1

115. Phosphatidylglycerophosphate transport via ABC system (n-C18:1, periplasm)
   ATP [cytosol] + H2O [cytosol] + Phosphatidylglycerophosphate (dioctadec-11-enoyl, n-C18:1) [cytosol] -> ADP [cytosol] + H+ [cytosol] + Phosphate [cytosol] + Phosphatidylglycerophosphate (dioctadec-11-enoyl, n-C18:1) [periplasm]
   Genes: WP_058640767.1 or WP_058644155.1

116. Phosphate transport in via three Na+ symporter (periplasm)
   3 Sodium [periplasm] + Phosphate [periplasm] -> 3 Sodium [cytosol] + Phosphate [cytosol]
   Genes: WP_058644356.1

117. H+/Propionate symporter (periplasm)
   H+ [periplasm] + Propionate (n-C3:0) [periplasm] -> H+ [cytosol] + Propionate (n-C3:0) [cytosol]

118. L-Prolinylglycine (Pro-Gly) transport via ABC system (periplasm)
   ATP [cytosol] + H2O [cytosol] + L-Prolinylglycine [periplasm] -> ADP [cytosol] + H+ [cytosol] + Phosphate [cytosol] + L-Prolinylglycine [cytosol]
   Genes: (WP_017762286.1 and WP_058641756.1 and WP_058641931.1 and WP_058642595.1 and WP_058642606.1) or (WP_058640333.1 and WP_058642593.1 and WP_058642595.1 and WP_058642604.1 and WP_058642606.1) or (WP_058641753.1 and WP_058641756.1 and WP_058642595.1 and WP_058642604.1 and WP_058642606.1)

119. L-proline reversible transport via proton symport (periplasm)
   H+ [periplasm] + L-Proline [periplasm] <-> H+ [cytosol] + L-Proline [cytosol]
   Genes: WP_058640413.1 or WP_058643922.1

120. Putrescine transport via ABC system (periplasm), EC 3.6.3.31
   ATP [cytosol] + H2O [cytosol] + Putrescine [periplasm] -> ADP [cytosol] + H+ [cytosol] + Phosphate [cytosol] + Putrescine [cytosol]
   Genes: WP_058640960.1 or (WP_058640948.1 and WP_058640960.1 and WP_058641732.1 and WP_082702265.1) or (WP_058640949.1 and WP_058640960.1 and WP_058641172.1 and WP_058644353.1) or (WP_058640949.1 and WP_058640960.1 and WP_058644353.1 and WP_082702265.1) or (WP_058641172.1 and WP_058641928.1 and WP_058644353.1 and WP_082702333.1)

121. D-ribose transport via ABC system (periplasm), EC 3.6.3.17
   ATP [cytosol] + H2O [cytosol] + D-Ribose [periplasm] -> ADP [cytosol] + H+ [cytosol] + Phosphate [cytosol] + D-Ribose [cytosol]
   Genes: WP_058640851.1 or (WP_058642123.1 and WP_058643931.1 and WP_082702412.1) or (WP_058640476.1 and WP_058640825.1 and WP_082702256.1 and WP_082702292.1) or (WP_058642121.1 and WP_058642123.1 and WP_058642147.1 and WP_082702412.1)

122. Salmochelin S4 transport via ABC system periplasm
   ATP [cytosol] + H2O [cytosol] + Salmochelin-S4 [cytosol] -> ADP [cytosol] + H+ [cytosol] + Phosphate [cytosol] + Salmochelin-S4 [periplasm]
   Genes: WP_058641660.1

123. Sulfite transport via ABC system (periplasm)
   ATP [cytosol] + H2O [cytosol] + Sulfite [periplasm] -> ADP [cytosol] + H+ [cytosol] + Phosphate [cytosol] + Sulfite [cytosol]
   Genes: WP_058643501.1 and WP_058643502.1 and WP_058643503.1 and WP_058643527.1

124. Succinate transport via proton symport (2 H) (periplasm)
   2 H+ [periplasm] + Succinate [periplasm] -> 2 H+ [cytosol] + Succinate [cytosol]
   Genes: WP_058642518.1

125. Sulfoacetate transport via ABC system (periplasm)
   ATP [cytosol] + H2O [cytosol] + Sulfoacetate [periplasm] -> ADP [cytosol] + H+ [cytosol] + Phosphate [cytosol] + Sulfoacetate [cytosol]
   Genes: (WP_058641813.1 and WP_058641815.1 and WP_058643784.1) or (WP_058641813.1 and WP_058641918.1 and WP_058643784.1) or (WP_058643131.1 and WP_058643133.1 and WP_082702649.1)

126. D Tartrate facilitated transport periplasm
   D-tartrate [periplasm] <-> D-tartrate [cytosol]

127. Taurine transport via ABC system (periplasm), EC 3.6.3.36
   ATP [cytosol] + H2O [cytosol] + Taurine [periplasm] -> ADP [cytosol] + H+ [cytosol] + Phosphate [cytosol] + Taurine [cytosol]
   Genes: (WP_058640174.1 and WP_058642587.1 and WP_058644077.1) or (WP_058641813.1 and WP_058641814.1 and WP_058641815.1) or (WP_058642587.1 and WP_058642588.1 and WP_058644077.1) or (WP_058643131.1 and WP_058643133.1 and WP_082702649.1)

128. L-threonine transport via ABC system (periplasm)
   ATP [cytosol] + H2O [cytosol] + L-Threonine [periplasm] -> ADP [cytosol] + H+ [cytosol] + Phosphate [cytosol] + L-Threonine [cytosol]
   Genes: (WP_058641028.1 and WP_058642194.1 and WP_058642195.1 and WP_058642196.1 and WP_058643201.1) or (WP_058642194.1 and WP_058642195.1 and WP_058642196.1 and WP_058642197.1 and WP_058643656.1) or (WP_058642194.1 and WP_058642195.1 and WP_058642196.1 and WP_058643201.1 and WP_058643656.1)

129. L-tyrosine reversible transport via proton symport (periplasm)
   H+ [periplasm] + L-Tyrosine [periplasm] <-> H+ [cytosol] + L-Tyrosine [cytosol]
   Genes: WP_082702148.1

130. UHBZ1t LPAREN pp RPAREN
   H+ [periplasm] + 4-Hydroxybenzoate [periplasm] <-> 4-Hydroxybenzoate [cytosol] + H+ [cytosol]

131. Uracil transport in via proton symport (periplasm)
   H+ [periplasm] + Uracil [periplasm] -> H+ [cytosol] + Uracil [cytosol]
   Genes: WP_058644584.1

132. Uridine transport in via proton symport (periplasm)
   H+ [periplasm] + Uridine [periplasm] <-> H+ [cytosol] + Uridine [cytosol]

133. L-valine transport via ABC system (periplasm)
   ATP [cytosol] + H2O [cytosol] + L-Valine [periplasm] -> ADP [cytosol] + H+ [cytosol] + Phosphate [cytosol] + L-Valine [cytosol]
   Genes: (WP_058640190.1 and WP_058640191.1 and WP_058640193.1 and WP_058642142.1 and WP_058642196.1) or (WP_058641028.1 and WP_058642194.1 and WP_058642195.1 and WP_058642196.1 and WP_058643201.1) or (WP_058642194.1 and WP_058642195.1 and WP_058642196.1 and WP_058642197.1 and WP_058643656.1) or (WP_058642194.1 and WP_058642195.1 and WP_058642196.1 and WP_058643201.1 and WP_058643656.1) or (WP_058642194.1 and WP_058642195.1 and WP_058643201.1 and WP_058643656.1 and WP_058644242.1)

134. L-xylulose transport in via proton symport (periplasm)
   H+ [periplasm] + L-Xylulose [periplasm] -> H+ [cytosol] + L-Xylulose [cytosol]
   Genes: WP_058643234.1 and WP_058643235.1 and WP_058643998.1

135. L-arabinose transport via proton symport (periplasm)
   L-Arabinose [periplasm] + H+ [periplasm] <-> L-Arabinose [cytosol] + H+ [cytosol]

136. L-arabinose transport via proton antiport (periplasm)
   L-Arabinose [cytosol] + H+ [periplasm] -> H+ [cytosol] + L-Arabinose [periplasm]
   Genes: WP_058641487.1 or WP_058642983.1

137. L-arginine transport via ABC system (periplasm), EC 3.6.3.21
   ATP [cytosol] + H2O [cytosol] + L-Arginine [periplasm] -> ADP [cytosol] + L-Arginine [cytosol] + H+ [cytosol] + Phosphate [cytosol]
   Genes: WP_058643137.1 and WP_058644545.1

138. L-arginine transport out via proton antiport (cytoplasm to periplasm)
   L-Arginine [cytosol] + H+ [periplasm] -> H+ [cytosol] + L-Arginine [periplasm]
   Genes: WP_058640319.1

139. Arsenate reversible transport via symport (periplasm)
   H+ [periplasm] + Arsenate [periplasm] <-> Arsenate [cytosol] + H+ [cytosol]
   Genes: WP_058640050.1

140. Arsenate transporter via sodium antiport (periplasm)
   Arsenate [cytosol] + Sodium [periplasm] -> Sodium [cytosol] + Arsenate [periplasm]
   Genes: WP_058643639.1

141. D-carnitine outward transport (H+ antiport)
   D-Carnitine [periplasm] + H+ [periplasm] <-> D-Carnitine [cytosol] + H+ [cytosol]
   Genes: WP_058640413.1 or WP_058643922.1

142. L-carnitine/D-carnitine antiporter (periplasm)
   D-Carnitine [cytosol] + L-Carnitine [periplasm] -> L-Carnitine [cytosol] + D-Carnitine [periplasm]

143. Chromate transport via ABC system (periplasm)
   ATP [cytosol] + H2O [cytosol] + Chromate [periplasm] -> ADP [cytosol] + H+ [cytosol] + Phosphate [cytosol] + Chromate [cytosol]
   Genes: WP_058643501.1 and WP_058643502.1 and WP_058643503.1 and WP_058643527.1

144. Chromate transport out via proton antiport (cytoplasm to periplasm)
   H+ [periplasm] + Chromate [cytosol] -> H+ [cytosol] + Chromate [periplasm]
   Genes: WP_058644551.1 and WP_058644552.1

145. L-cysteine uptake via ABC system (periplasm), EC 3.6.3.21
   ATP [cytosol] + H2O [cytosol] + L-Cysteine [periplasm] -> ADP [cytosol] + L-Cysteine [cytosol] + H+ [cytosol] + Phosphate [cytosol]
   Genes: WP_058641165.1 and WP_058641166.1 and WP_058644545.1

146. L-cysteine export via facilitated transport
   L-Cysteine [cytosol] -> L-Cysteine [periplasm]
   Genes: WP_058642598.1 or WP_058643153.1

147. Indole transport via proton symport, irreversible (periplasm)
   H+ [cytosol] + Indole [cytosol] -> H+ [periplasm] + Indole [periplasm]
   Genes: WP_082702181.1 or (WP_058640370.1 and WP_082702181.1) or (WP_058640236.1 and WP_082702181.1 and WP_082702438.1) or (WP_058640370.1 and WP_082702181.1 and WP_082702438.1)

148. Indole transport via proton symport, reversible (periplasm)
   H+ [periplasm] + Indole [periplasm] <-> H+ [cytosol] + Indole [cytosol]

149. L-lysine transport via ABC system (periplasm), EC 3.6.3.21
   ATP [cytosol] + H2O [cytosol] + L-Lysine [periplasm] -> ADP [cytosol] + H+ [cytosol] + L-Lysine [cytosol] + Phosphate [cytosol]
   Genes: WP_058643137.1 and WP_058644545.1

150. L-lysine transport out via proton antiport (cytoplasm to periplasm)
   L-Lysine [cytosol] + H+ [periplasm] -> H+ [cytosol] + L-Lysine [periplasm]
   Genes: WP_058640319.1 or WP_058643006.1

151. Melibiose transport in via symport (periplasm)
   H+ [periplasm] + Melibiose [periplasm] -> H+ [cytosol] + Melibiose [cytosol]

152. Melibiose transport in via antiport (periplasm)
   Melibiose [cytosol] + H+ [periplasm] -> H+ [cytosol] + Melibiose [periplasm]
   Genes: WP_058641487.1 or WP_058642983.1

153. Spermidine transport via ABC system (periplasm), EC 3.6.3.31
   ATP [cytosol] + H2O [cytosol] + Spermidine [periplasm] -> ADP [cytosol] + H+ [cytosol] + Phosphate [cytosol] + Spermidine [cytosol]
   Genes: (WP_058640948.1 and WP_058640960.1 and WP_058641732.1 and WP_082702265.1) or (WP_058640949.1 and WP_058640960.1 and WP_058641172.1 and WP_058644353.1) or (WP_058640949.1 and WP_058640960.1 and WP_058644353.1 and WP_082702265.1)

154. Spermidine transport out via proton antiport (periplasm)
   Spermidine [cytosol] + H+ [periplasm] -> H+ [cytosol] + Spermidine [periplasm]

Subsystem: Transport, Inner Membrane